Organism: Parambassis ranga. Proteins placed by automatic annotation (unreviewed entries).

Member: phosphatidylinositol N-acetylglucosaminyltransferase (EC 2.4.1.198). Genes: piga (A0A6P7H4C3)
  a 1,2-diacyl-sn-glycero-3-phospho-(1D-myo-inositol) + UDP-N-acetyl-alpha-D-glucosamine = a 6-(N-acetyl-alpha-D-glucosaminyl)-1-(1,2-diacyl-sn-glycero-3-phospho)-1D-myo-inositol + UDP + H(+) [RHEA:14789]
Other members. Genes: pigh (A0A6P7HVU9), pigc (A0A6P7I5F3), pigx (A0A6P7IAW2), pigg (A0A6P7J3V3), pigo (A0A6P7JCH4), pigs (A0A6P7JKN6), pigl (A0A6P7JNL4), pigw (A0A6P7JPM8), pigv (A0A6P7JXJ1), pigk (A0A6P7K9I3), pigf (A0A6P7KC88), pigu (A0A6P7KCQ2), pigp (A0A6P7KDH9), pigm (A0A6P7KF48), pign (A0A6P7KJ40)

Pathway: glycosylphosphatidylinositol-anchor biosynthesis (glycolipid biosynthesis) in Parambassis ranga.
